# DNA damage response > homologous recombination repair (HR) > BRCC DNA-damage response complex > component BRCC36

Organism: Magnolia biondii
Source: MapMan bin assignment (PLAZA 5.0)

Genes assigned to this bin (1):
- MBI01_g11875_MAGBIO

Identifier: 14.3.2.2
Parent bin: DNA damage response > homologous recombination repair (HR) > BRCC DNA-damage response complex
